Protein export - Mycolicibacterium diernhoferi
KEGG pathway mdf03060
Organism: Mycolicibacterium diernhoferi (Prokaryotes > Bacteria > Actinomycetota > Mycolicibacterium)
Genes are placed on KEGG's reference pathway by orthology. The organism may not use every step.
Class: Genetic Information Processing > Folding, sorting and degradation

Genes
  secY (K0O62_06190): preprotein translocase subunit SecY [K03076]
  secE (K0O62_05335): preprotein translocase subunit SecE [K03073]
  secG (K0O62_13510): preprotein translocase subunit SecG [K03075]
  secD (K0O62_12900): protein translocase subunit SecD [K03072]
  secF (K0O62_12905): protein translocase subunit SecF [K03074]
  yajC (K0O62_12895): preprotein translocase subunit YajC [K03210]
  yidC (K0O62_00025): membrane protein insertase YidC [K03217]
  secA (K0O62_08070): preprotein translocase subunit SecA [K03070; EC 7.4.2.8]
  secA2 (K0O62_16335): accessory Sec system translocase SecA2 [K03070; EC 7.4.2.8]
  ffh (K0O62_11020): signal recognition particle protein [K03106; EC 3.6.5.4]
  ffs (K0O62_26960): signal recognition particle sRNA small type [K01983]
  ftsY (K0O62_10995): signal recognition particle-docking protein FtsY [K03110]
  K0O62_17775: ArsA family ATPase [K01551; EC 7.3.2.7, 7.3.-.-]
  tatA (K0O62_14510): Sec-independent protein translocase subunit TatA [K03116]
  tatB (K0O62_21720): Sec-independent protein translocase protein TatB [K03117]
  tatC (K0O62_14515): twin-arginine translocase subunit TatC [K03118]
  lepB (K0O62_11095): signal peptidase I [K03100; EC 3.4.21.89]
